Organism: Cellulomonas biazotea. Proteins placed by automatic annotation (unreviewed entries).

Member: thymidylate synthase (EC 2.1.1.45). Genes: thyA (CBZ_21310, A0A402DSJ4)
  dUMP + (6R)-5,10-methylene-5,6,7,8-tetrahydrofolate = 7,8-dihydrofolate + dTMP [RHEA:12104]

Pathway: dTTP biosynthesis (pyrimidine metabolism) in Cellulomonas biazotea.
